5-phospho-alpha-D-ribose 1-diphosphate biosynthesis in Danionella cerebrum

Class: Metabolic intermediate biosynthesis. Proteins placed by automatic annotation (unreviewed entries).

Sub-pathway: 5-phospho-alpha-D-ribose 1-diphosphate from D-ribose 5-phosphate (route I)
Step 1 of 1: ribose-phosphate diphosphokinase (EC 2.7.6.1). Genes: DNTS_008368 (A0A553RM51)
  D-ribose 5-phosphate + ATP = 5-phospho-alpha-D-ribose 1-diphosphate + AMP + H(+) [RHEA:15609]

Not placed at a step:
Other members. Genes: DNTS_020404 (A0A553QM88), DNTS_016488 (A0A553RIR6)
